Xyloglucan biosynthesis

Organism: Olea europaea
Source: Plant Reactome R-OEU-5655101; GO: xyloglucan biosynthetic process (GO:0009969)

Inferred computationally, by protein orthology, from the curated rice pathway; names of forms and residue numbers follow that pathway's proteins.

Part of: Carbohydrate metabolism

Steps (the source gives no order; links and order are inferred where one step's product is used by another):

Step 1. (1->4)-beta-D-glucan + UDP-xyl -> GXGG xyloglucan + UDP
Inputs: (1->4)-beta-D-glucan + UDP-Xyl
Outputs: GXGG xyloglucan + UDP
Location: Golgi lumen
Where:
  UDP-Xyl = UDP-alpha-D-xylose(2-)
  GXGG xyloglucan = GXGG xylogulcan
Next: step 2

Step 2. UDP-xyl + GXGG xyloglucan -> XXXG xyloglucan + UDP
Inputs: 2 UDP-Xyl + GXGG xyloglucan
Outputs: XXXG xyloglucan + 2 H+ + 2 UDP
Location: Golgi lumen
Catalyst: Xyloglucan Xylosyl transferase, xyloglucan 6-xylosyltransferase activity (EC 2.4.2.39)
Where:
  XXXG xyloglucan = XXXG xylogulcan
  Xyloglucan Xylosyl transferase = any of Homologues of Xyloglucan Xylosyl transferase (LOC_Os02g49140), Homologues of Xyloglucan Xylosyl transferase (LOC_Os12g05380)
  Homologues of Xyloglucan Xylosyl transferase (LOC_Os02g49140) = any of OE9A017451, OE9A043586, OE9A076676
  Homologues of Xyloglucan Xylosyl transferase (LOC_Os12g05380) = any of OE9A092498, OE9A057265, OE9A021977
Next: step 3

Step 3. XXXG xyloglucan + UDP-Gal -> XXLG xyloglucan + UDP
Inputs: XXXG xyloglucan + UDP-Gal
Outputs: XXLG xyloglucan + UDP
Location: Golgi lumen
Catalyst: Homologues of Xyloglucan galactosyl transferase (LOC_Os03g05110), hexosyltransferase activity (EC 2.4.1)
Where:
  UDP-Gal = UDP-alpha-D-galactose(2-)
  XXLG xyloglucan = XXLG xylogulcan
  Homologues of Xyloglucan galactosyl transferase (LOC_Os03g05110) = any of OE9A065294, OE9A041100

Step 4. XLLG xyloglucan + GDP-fuc -> XLFG xyloglucan + GDP
Inputs: XLLG xyloglucan + GDP-Fuc
Outputs: XLFG xyloglucan + GDP + H+
Location: Golgi lumen
Catalyst: alpha-1,2-fucosyltransferase, 3-galactosyl-N-acetylglucosaminide 4-alpha-L-fucosyltransferase activity (EC 2.4.1.65)
Where:
  XLLG xyloglucan = XLLG xylogulcan
  GDP-Fuc = GDP-beta-L-fucose(2-)
  XLFG xyloglucan = XLFG xylogulcan
  alpha-1,2-fucosyltransferase = any of Homologues of alpha-1,2-fucosyltransferase (LOC_Os02g52640), Homologues of Xyloglucan galactosyl transferase (LOC_Os03g05110)
  Homologues of alpha-1,2-fucosyltransferase (LOC_Os02g52640) = any of OE9A100027, OE9A054379

Genes (10): OE9A017451, OE9A021977, OE9A041100, OE9A043586, OE9A054379, OE9A057265, OE9A065294, OE9A076676, OE9A092498, OE9A100027